One subsystem of Hypericibacter-adhaerens (paromita98/RECONSTRUCTION-OF-GENOME-SCALE-METABOLIC-MODEL), a genome-scale metabolic model of Hypericibacter adhaerens: 29 reactions and 4 genes.

1. Succinyl-CoA:acetyl-CoA C-acyltransferase, EC 2.3.1.9, 2.3.1.16
   CoA + 3-Oxoadipyl-CoA → Acetyl-CoA + Succinyl-CoA  (cytosol)
   Genes: NZ_CP042582_1_4502391_4503671 or NZ_CP042582_1_4973085_4971922
   KEGG R00829; MetaNetX MNXR94967

2. acetyl-CoA:propanoyl-CoA 2-C-acetyltransferase, EC 2.3.1.9, 2.3.1.16
   Acetyl-CoA + Propionyl-CoA ⇌ CoA + 2-Methylacetoacetyl-CoA  (cytosol)
   Genes: NZ_CP042582_1_4502391_4503671 or NZ_CP042582_1_4973085_4971922
   KEGG R00927; MetaNetX MNXR95195

3. butanoyl-CoA:acetyl-CoA C-butanoyltransferase, EC 2.3.1.9, 2.3.1.16
   Acetyl-CoA + Butyryl-CoA ⇌ CoA + 3-Oxohexanoyl-CoA  (cytosol)
   Genes: NZ_CP042582_1_4502391_4503671 or NZ_CP042582_1_4973085_4971922
   KEGG R01177; MetaNetX MNXR95196

4. Octanoyl-CoA:acetyl-CoA C-acyltransferase, EC 2.3.1.9, 2.3.1.16
   Acetyl-CoA + Octanoyl-CoA ⇌ CoA + 3-Oxodecanoyl-CoA  (cytosol)
   Genes: NZ_CP042582_1_4502391_4503671 or NZ_CP042582_1_4973085_4971922
   KEGG R03778; MetaNetX MNXR95198

5. myristoyl-CoA:acetylCoA C-myristoyltransferase, EC 2.3.1.9, 2.3.1.16
   Acetyl-CoA + Myristoyl-CoA ⇌ CoA + 3-Oxopalmitoyl-CoA  (cytosol)
   Genes: NZ_CP042582_1_4502391_4503671 or NZ_CP042582_1_4973085_4971922
   KEGG R03991; MetaNetX MNXR95203

6. Decanoyl-CoA:acetyl-CoA C-acyltransferase, EC 2.3.1.9, 2.3.1.16
   Acetyl-CoA + Decanoyl-CoA ⇌ CoA + 3-Oxododecanoyl-CoA  (cytosol)
   Genes: NZ_CP042582_1_4502391_4503671 or NZ_CP042582_1_4973085_4971922
   KEGG R04742; MetaNetX MNXR95200

7. Hexanoyl-CoA:acetyl-CoA C-acyltransferase, EC 2.3.1.9, 2.3.1.16
   Acetyl-CoA + Hexanoyl-CoA ⇌ CoA + 3-Oxooctanoyl-CoA  (cytosol)
   Genes: NZ_CP042582_1_4502391_4503671 or NZ_CP042582_1_4973085_4971922
   KEGG R04747; MetaNetX MNXR109092

8. rxn03796, EC 2.3.1.9, 2.3.1.16
   CoA + Benzoyl acetyl-CoA ⇌ H+ + Acetyl-CoA + Benzoyl-CoA  (cytosol)
   Genes: NZ_CP042582_1_4502391_4503671 or NZ_CP042582_1_4973085_4971922
   KEGG R05506; MetaNetX MNXR109642

9. Acyl-CoA:acetyl-CoA C-acyltransferase, EC 2.3.1.9, 2.3.1.16
   Acetyl-CoA + Acyl-CoA ⇌ CoA + 3-Oxoacyl-CoA  (cytosol)
   Genes: NZ_CP042582_1_4502391_4503671 or NZ_CP042582_1_4973085_4971922
   KEGG R00391; MetaNetX MNXR100928

10. Lauroyl-CoA:acetyl-CoA C-acyltransferase, EC 2.3.1.9, 2.3.1.16
   Acetyl-CoA + Lauroyl-CoA ⇌ CoA + 3-Oxotetradecanoyl-CoA  (cytosol)
   Genes: NZ_CP042582_1_4502391_4503671 or NZ_CP042582_1_4973085_4971922
   KEGG R03858; MetaNetX MNXR95201

11. rxn07681, EC 2.3.1.9, 2.3.1.16
   Acetyl-CoA + OPC6-CoA ⇌ CoA + 3-Oxo-OPC8-CoA  (cytosol)
   Genes: NZ_CP042582_1_4502391_4503671 or NZ_CP042582_1_4973085_4971922
   KEGG R07891; MetaNetX MNXR111474

12. rxn07685, EC 2.3.1.9, 2.3.1.16
   Acetyl-CoA + OPC4-CoA ⇌ CoA + 3-Oxo-OPC6-CoA  (cytosol)
   Genes: NZ_CP042582_1_4502391_4503671 or NZ_CP042582_1_4973085_4971922
   KEGG R07895; MetaNetX MNXR111478

13. rxn07689, EC 2.3.1.9, 2.3.1.16
   Acetyl-CoA + (+)-7-Isojasmonic acid CoA ⇌ CoA + 3-Oxo-OPC4-CoA  (cytosol)
   Genes: NZ_CP042582_1_4502391_4503671 or NZ_CP042582_1_4973085_4971922
   KEGG R07899; MetaNetX MNXR111482

14. rxn07727, EC 2.3.1.9, 2.3.1.16
   Acetyl-CoA + (4Z,7Z,10Z,13Z,16Z,19Z)-Docosahexaenoyl-CoA ⇌ CoA + (6Z,9Z,12Z,15Z,18Z,21Z)-3-Oxotetracosahexa-6,9,12,15,18,21-enoyl-CoA  (cytosol)
   Genes: NZ_CP042582_1_4502391_4503671 or NZ_CP042582_1_4973085_4971922
   KEGG R07937; MetaNetX MNXR111520

15. rxn07743, EC 2.3.1.9, 2.3.1.16
   Acetyl-CoA + (4Z,7Z,10Z,13Z,16Z)-Docosapentaenoyl-CoA ⇌ CoA + (6Z,9Z,12Z,15Z,18Z)-3-Oxotetracosapenta-6,9,12,15,18-enoyl-CoA  (cytosol)
   Genes: NZ_CP042582_1_4502391_4503671 or NZ_CP042582_1_4973085_4971922
   KEGG R07953; MetaNetX MNXR111536

16. 7-methyl-3-oxo-6-octenoyl-CoA:acetyl-CoA C-acyltransferase, EC 2.3.1.9, 2.3.1.16
   CoA + 7-Methyl-3-oxo-6-octenoyl-CoA ⇌ Acetyl-CoA + 5-Methylhex-4-enoyl-CoA  (cytosol)
   Genes: NZ_CP042582_1_4502391_4503671 or NZ_CP042582_1_4973085_4971922
   KEGG R08091; MetaNetX MNXR111670

17. 3-methylcrotonyl-CoA:acetyl-CoA C-acyltransferase, EC 2.3.1.9, 2.3.1.16
   CoA + 5-Methyl-3-oxo-4-hexenoyl-CoA ⇌ H+ + Acetyl-CoA + Dimethylacryloyl-CoA  (cytosol)
   Genes: NZ_CP042582_1_4502391_4503671 or NZ_CP042582_1_4973085_4971922
   KEGG R08095; MetaNetX MNXR111674

18. 3-cis-Dodecenoyl-CoA delta3-cis-delta2-trans-isomerase, EC 5.3.3.8
   (3Z)-Dodecenoyl-CoA ⇌ H+ + (2E)-Dodecenoyl-CoA  (cytosol)
   Genes: NZ_CP042582_1_5309825_5312161
   KEGG R04100; MetaNetX MNXR108657

19. cis,cis-3,6-Dodecadienoyl-CoA delta3-cis-delta2-trans-isomerase, EC 5.3.3.8
   cis,cis-3,6-Dodecadienoyl-CoA ⇌ trans,cis-Lauro-2,6-dienoyl-CoA  (cytosol)
   Genes: NZ_CP042582_1_5309825_5312161
   KEGG R04756; MetaNetX MNXR109096

20. acetyl-CoA C-acyltransferase, putative / 3-ketoacyl-CoA thiolase, putative, EC 2.3.1.9, 2.3.1.16
   CoA + 3alpha,7alpha-Dihydroxy-5beta-24-oxocholestanoyl-CoA → Propionyl-CoA + Chenodeoxyglycocholoyl-CoA  (cytosol)
   Genes: NZ_CP042582_1_4502391_4503671 or NZ_CP042582_1_4973085_4971922

21. hexadecenoyl-coa cis-trans isomerization, EC 5.3.3.8
   Hexadecenoyl-CoA → H+ + (2E)-Hexadecenoyl-CoA  (cytosol)
   Genes: NZ_CP042582_1_5309825_5312161

22. 3-ketoacyl-CoA thiolase, EC 2.3.1.9, 2.3.1.16
   CoA + 3-Oxostearoyl-CoA → H+ + Acetyl-CoA + Palmitoyl-CoA  (cytosol)
   Genes: NZ_CP042582_1_4502391_4503671 or NZ_CP042582_1_4973085_4971922

23. acyl-CoA oxidase (hexadecanoyl-CoA), peroxisomal, EC 1.3.3.6
   O2 + Palmitoyl-CoA → H2O2 + (2E)-Hexadecenoyl-CoA  (cytosol)
   Genes: NZ_CP042582_1_3042916_3044061

24. Octadecenoyl-coa cis-trans isomerization, EC 5.3.3.8
   Octadecenoyl-CoA → (2E)-Octadecenoyl-CoA  (cytosol)
   Genes: NZ_CP042582_1_5309825_5312161

25. tetradecenoyl-coa cis-trans isomerization, EC 5.3.3.8
   Tetradecenoyl-CoA → H+ + (2E)-Tetradecenoyl-CoA  (cytosol)
   Genes: NZ_CP042582_1_5309825_5312161

26. acyl-CoA oxidase (octadecanoyl-CoA), peroxisomal, EC 1.3.3.6
   H+ + O2 + strcoa → H2O2 + (2E)-Octadecenoyl-CoA  (cytosol)
   Genes: NZ_CP042582_1_3042916_3044061

27. acyl-CoA oxidase, EC 1.3.3.6
   O2 + Myristoyl-CoA → H2O2 + (2E)-Tetradecenoyl-CoA  (cytosol)
   Genes: NZ_CP042582_1_3042916_3044061

28. acyl-CoA oxidase (dodecanoyl-CoA), peroxisomal, EC 1.3.3.6
   O2 + Lauroyl-CoA → H2O2 + (2E)-Dodecenoyl-CoA  (cytosol)
   Genes: NZ_CP042582_1_3042916_3044061

29. acyl-CoA oxidase (decanoyl-CoA), peroxisomal, EC 1.3.3.6
   O2 + Decanoyl-CoA → H2O2 + (2E)-Decenoyl-CoA  (cytosol)
   Genes: NZ_CP042582_1_3042916_3044061

Subsystem: 10-trans-heptadecenoyl-CoA degradation (reductase-dependent, yeast)